# Phytohormone action > signalling peptides > NCRP (non-cysteine-rich-peptide) category > DVL/ROT-peptide activity > DVL/RTFL-precursor polypeptide

Organism: Allium sativum
Source: MapMan bin assignment (PLAZA 5.0)

Genes assigned to this bin (7):
- Asa3G04558
- Asa4G00362
- Asa5G02459
- Asa5G02654
- Asa5G05691
- Asa5G05692
- Asa6G07203

Identifier: 11.10.1.6.1
Parent bin: Phytohormone action > signalling peptides > NCRP (non-cysteine-rich-peptide) category > DVL/ROT-peptide activity
